L-histidine biosynthesis in Fusobacterium animalis 11_3_2

Class: Amino-acid biosynthesis. Proteins placed by automatic annotation (unreviewed entries).

Sub-pathway: L-histidine from 5-phospho-alpha-D-ribose 1-diphosphate
Step 8 of 9: histidinol-phosphatase (EC 3.1.3.15). Genes: HMPREF0401_01269 (F7L098)
  L-histidinol phosphate + H2O = L-histidinol + phosphate [RHEA:14465]
